Polypeptide chain elongation in Triticum aestivum

Class: Protein biosynthesis. Proteins placed by automatic annotation (unreviewed entries).

Other members. Genes: LOC123091533 (A0A1D5XV56), TraesCS2D02G383800 (A0A2X0S8T1), LOC123189925 (A0A3B6B1T9), LOC123046150 (A0A3B6CCP7), LOC123086461 (A0A3B6HTL9), LOC123096494 (A0A3B6JG44), LOC123105524 (A0A3B6KSC2), LOC123113833 (A0A3B6LVJ6), LOC123123341 (A0A3B6N037), LOC123147787 (A0A3B6RHW5), LOC123162852 (A0A3B6SH94), LOC123170498 (A0A3B6TGZ8)
